NAD Metabolism in Congregibacter litoralis KT71
Subsystem of EMBL GEMs Congregibacter litoralis KT71, a genome-scale metabolic model of Congregibacter litoralis KT71. It holds 5 reactions and 4 genes.
The model file names no subsystems; reactions are grouped by the subsystem or pathway that their identifiers have in BiGG, VMH, KEGG or MetaCyc, so a group may be only a fragment of its pathway.

reaction | equation | compartment | EC | gene rule | PMID
Nicotinate-mononucleotide adenylyltransferase | ATP + Deamino-NAD+ + L-Glutamine + H2O → AMP + L-Glutamate + H+ + NAD+ + Diphosphate | cytosol | 6.3.5.1 | WP_008296371.1 | -
Nicotinamide ribonucleotide phosphohydrolase | H2O + NMN → Phosphate + N Ribosylnicotinamide C11H15N2O5 | cytosol | 3.1.3.5 | WP_008295654.1 or WP_008295720.1 or WP_023659834.1 | -
Purine nucleoside phosphorylase | Phosphate + N Ribosylnicotinamide C11H15N2O5 ⇌ H+ + Nicotinamide + Alpha-D-Ribose 1-phosphate | cytosol | 2.4.2.1 | - | -
Nucleotide phosphatase | H+ + Nicotinate + Alpha-D-Ribose 1-phosphate → Phosphate + Nicotinate D-ribonucleoside | cytosol | 2.4.2.1 | - | -
Nicotinate D-ribonucleotide synthase (ATP) | ATP + Nicotinate D-ribonucleoside → ADP + H+ + Nicotinate D-ribonucleotide | cytosol | 2.7.1.173 | WP_008295654.1 or WP_008295720.1 or WP_023659834.1 | -